EMBL GEMs Streptomyces clavuligerus F613 1: Fatty Acid Degradation
Organism: Streptomyces clavuligerus F613 1
3 reactions and 8 genes.
The model file names no subsystems; reactions are grouped by the subsystem or pathway that their identifiers have in BiGG, VMH, KEGG or MetaCyc, so a group may be only a fragment of its pathway.

1. Acyl-CoA dehydrogenase (butanoyl-CoA), EC 1.3.99.2
   Crotonoyl-CoA + H+ + NADH → Butanoyl-CoA + NAD+  (cytosol)
   Genes: CRV15_RS17670 [WP_003956739_1] or CRV15_RS24900 [WP_003958040_1] or CRV15_RS27015 [WP_003959365_1] or CRV15_RS18750 [WP_003960572_1]

2. Acyl-CoA dehydrogenase (hexanoyl-CoA), EC 1.3.1.44
   H+ + Trans-Hex-2-enoyl-CoA + NADH → Hexanoyl-CoA (n-C6:0CoA) + NAD+  (cytosol)
   Genes: CRV15_RS17670 [WP_003956739_1] or CRV15_RS24900 [WP_003958040_1] or CRV15_RS27015 [WP_003959365_1]

3. Fatty acid  CoA ligase  tetradecanoate
   ATP + CoA + Tetradecanoate (n-C14:0) → AMP + Diphosphate + Tetradecanoyl-CoA (n-C14:0CoA)  (cytosol)
   Genes: CRV15_RS03625 [WP_003954450_1] or CRV15_RS01305 [WP_003956314_1] or CRV15_RS25945 [WP_003959526_1] or CRV15_RS11465 [WP_003961384_1]

Genes: CRV15_RS17670, CRV15_RS24900, CRV15_RS27015, CRV15_RS18750, CRV15_RS03625, CRV15_RS01305, CRV15_RS25945, CRV15_RS11465